EMBL GEMs Niabella ginsenosidivorans BS26: Phosphate and sulfur
Organism: Niabella ginsenosidivorans BS26
7 reactions and 3 genes.
The model file names no subsystems; reactions are grouped by the subsystem or pathway that their identifiers have in BiGG, VMH, KEGG or MetaCyc, so a group may be only a fragment of its pathway.

reaction | equation | compartment | EC | gene rule | PMID
FDMO1: FMN dependent monooxygenase  ethanesulfonate | O2 + Ethanesulfonate + Flavin mononucleotide reduced -> Acetaldehyde + FMN + H+ + H2O + Sulfite | cytosol | - | WP_067751117.1 | -
SULR_1: Sulfite reductase  NADPH2 | 4 H+ + 3 NADPH + Sulfite -> 3 H2O + Hydrogen sulfide + 3 NADP+ | cytosol | 1.8.1.2 | WP_067759599.1 or WP_067759601.1 | -
FDMO_1: FmnRD dependent monooxygenase  methanesulfonate | Methanesulfonate + O2 + Flavin mononucleotide reduced -> Formaldehyde + FMN + H+ + H2O + Sulfite | cytosol | - | WP_067751117.1 | -
FDMO2_1: FMN dependent monooxygenase  butanesulfonate | O2 + Butanesulfonate + Flavin mononucleotide reduced -> Butanal + FMN + H+ + H2O + Sulfite | cytosol | - | WP_067751117.1 | -
FDMO4_1: FMN dependent monooxygenase  taurine | O2 + Taurine + Flavin mononucleotide reduced -> FMN + H+ + H2O + Sulfite + Aminoacetaldehyde | cytosol | - | WP_067751117.1 | -
FDMO5_1: FMN dependent monooxygenase  sulfoacetate | O2 + Flavin mononucleotide reduced + Sulfoacetate -> FMN + Glyoxylate + H+ + H2O + Sulfite | cytosol | - | WP_067751117.1 | -
FDMO6_1: FMN dependent monooxygenase  isethionate | O2 + Flavin mononucleotide reduced + Isethionate -> FMN + Glycolaldehyde + H+ + H2O + Sulfite | cytosol | - | WP_067751117.1 | -